MapMan bin: Secondary metabolism > phenolics > flavonoid biosynthesis > polyketide/acetate pathway > hydroxyacyl-CoA dehydrogenase (HCD)
Species: Hordeum vulgare
Database: MapMan bin assignment (PLAZA 5.0)
Identifier: 9.2.2.1.2
Parent bin: Secondary metabolism > phenolics > flavonoid biosynthesis > polyketide/acetate pathway

Genes assigned to this bin (1):
- Horvu_MOREX_3H01G560300
